A KEGG organism pathway
Organism: Bifidobacterium asteroides (Prokaryotes > Bacteria > Actinomycetota > Bifidobacterium)
Projected from a reference pathway through KEGG orthologs, so not all of it need apply to this organism.

Genes
* BAST_0567: beta-galactosidase [K01190; EC 3.2.1.23]
* BAST_0557: alpha-mannosidase [K01191; EC 3.2.1.24]
* BAST_0561: alpha-mannosidase [K01191; EC 3.2.1.24]
* BAST_0184: alpha-L-fucosidase [K01206; EC 3.2.1.51]
* BAST_0471: O-glycosyl hydrolase, family protein [K01201; EC 3.2.1.45]
* BAST_1396: O-glycosyl hydrolase [K01201; EC 3.2.1.45]
* BAST_1397: O-Glycosyl hydrolase [K01201; EC 3.2.1.45]

This pathway is Other glycan degradation - Bifidobacterium asteroides.
KEGG pathway bast00511
Class: Metabolism > Glycan biosynthesis and metabolism
